Organism: Hordeum vulgare
Source: MapMan bin assignment (PLAZA 5.0)

Genes assigned to this bin (28):
Horvu_MOREX_4H01G546400, Horvu_MOREX_4H01G374800, Horvu_MOREX_4H01G548200, Horvu_MOREX_2H01G271300, Horvu_MOREX_5H01G393700, Horvu_MOREX_4H01G546500, Horvu_MOREX_2H01G582000, Horvu_MOREX_7H01G344900, Horvu_MOREX_2H01G092500, Horvu_MOREX_2H01G288100, Horvu_MOREX_1H01G538900, Horvu_MOREX_5H01G392400, Horvu_MOREX_3H01G429600, Horvu_MOREX_5H01G476400, Horvu_MOREX_7H01G728100, Horvu_MOREX_5H01G559500, Horvu_MOREX_7H01G518100, Horvu_MOREX_5H01G741400, Horvu_MOREX_2H01G173200, Horvu_MOREX_7H01G510100, Horvu_MOREX_3H01G416600, Horvu_MOREX_5H01G622100, Horvu_MOREX_1H01G527400, Horvu_MOREX_6H01G115200, Horvu_MOREX_7H01G334700,
Horvu_MOREX_3H01G550600, Horvu_MOREX_4H01G425300, Horvu_MOREX_3H01G330300

MapMan bin: RNA biosynthesis > transcriptional regulation > transcription factor (HSF)
Identifier: 15.5.13
Parent bin: RNA biosynthesis > transcriptional regulation
